MapMan bin: Multi-process regulation > phosphatidylinositol and inositol phosphate system > degradation
Species: Pisum sativum
Database: MapMan bin assignment (PLAZA 5.0)
Identifier: 27.5.2
Parent bin: Multi-process regulation > phosphatidylinositol and inositol phosphate system
Child terms with annotated genes: Multi-process regulation > phosphatidylinositol and inositol phosphate system > degradation > myo-inositol-1-phosphate phosphatase (1); Multi-process regulation > phosphatidylinositol and inositol phosphate system > degradation > inositol-phosphate monophosphatase (IMPL) (1); Multi-process regulation > phosphatidylinositol and inositol phosphate system > degradation > inositol-polyphosphate 1-phosphatase (SAL) (1); Multi-process regulation > phosphatidylinositol and inositol phosphate system > degradation > 5-phosphatase activities (17); Multi-process regulation > phosphatidylinositol and inositol phosphate system > degradation > phosphoinositide 3-phosphatase (PTEN) (3); Multi-process regulation > phosphatidylinositol and inositol phosphate system > degradation > phosphatidylinositol 3-phosphate phosphatase (MTM) (3); Multi-process regulation > phosphatidylinositol and inositol phosphate system > degradation > SAC phosphoinositide phosphatase activities (8); Multi-process regulation > phosphatidylinositol and inositol phosphate system > degradation > phosphatidylinositol phospholipase C (PI-PLC) (7)

Multi-process regulation > phosphatidylinositol and inositol phosphate system > degradation > myo-inositol-1-phosphate phosphatase (1):
- Psat1g175160

Multi-process regulation > phosphatidylinositol and inositol phosphate system > degradation > inositol-phosphate monophosphatase (IMPL) (1):
- Psat1g023920

Multi-process regulation > phosphatidylinositol and inositol phosphate system > degradation > inositol-polyphosphate 1-phosphatase (SAL) (1):
Psat7g088480

Multi-process regulation > phosphatidylinositol and inositol phosphate system > degradation > 5-phosphatase activities (17):
Psat6g010880, Psat0s523g0040, Psat6g190200, Psat0s3072g0080, Psat4g142120, Psat0s772g0040, Psat6g100640, Psat6g051800, Psat1g075200, Psat1g124360, Psat3g062880, Psat6g206000, Psat6g059680, Psat7g053480, Psat4g001280, Psat7g084120, Psat2g173840

Multi-process regulation > phosphatidylinositol and inositol phosphate system > degradation > phosphoinositide 3-phosphatase (PTEN) (3):
Psat3g198440 Psat2g168120 Psat6g220040

Multi-process regulation > phosphatidylinositol and inositol phosphate system > degradation > phosphatidylinositol 3-phosphate phosphatase (MTM) (3):
Psat0s3097g0040, Psat0s4326g0040, Psat6g175320

Multi-process regulation > phosphatidylinositol and inositol phosphate system > degradation > SAC phosphoinositide phosphatase activities (8):
Psat2g149280, Psat4g166360, Psat7g119400, Psat5g082520, Psat7g225720, Psat4g019840, Psat7g225680, Psat3g128920

Multi-process regulation > phosphatidylinositol and inositol phosphate system > degradation > phosphatidylinositol phospholipase C (PI-PLC) (7):
Psat2g033200, Psat2g058240, Psat5g128360, Psat2g033120, Psat2g058200, Psat5g128400, Psat2g032720
